L-lysine degradation via saccharopine pathway in Pseudofulvimonas gallinarii

Class: Amino-acid degradation. Proteins placed by automatic annotation (unreviewed entries).

Sub-pathway: glutaryl-CoA from L-lysine
Step 6 of 6: dihydrolipoyllysine-residue succinyltransferase (EC 2.3.1.61). Genes: EDC25_1345 (A0A4S3KW17)
  N(6)-[(R)-dihydrolipoyl]-L-lysyl-[protein] + succinyl-CoA = N(6)-[(R)-S(8)-succinyldihydrolipoyl]-L-lysyl-[protein] + CoA [RHEA:15213]
